Peptidoglycan biosynthesis in Caldibacillus debilis GB1

Class: Cell wall biogenesis. Proteins placed by automatic annotation (unreviewed entries).

Member: D-alanine--D-alanine ligase (EC 6.3.2.4). Genes: ddl (Cdeb_01805, A0A420VCC7)
  2 D-alanine + ATP = D-alanyl-D-alanine + ADP + phosphate + H(+) [RHEA:11224]
Member: UDP-N-acetylmuramate dehydrogenase (EC 1.3.1.98). Genes: murB (Cdeb_00102, A0A420VH79)
  UDP-N-acetyl-alpha-D-muramate + NADP(+) = UDP-N-acetyl-3-O-(1-carboxyvinyl)-alpha-D-glucosamine + NADPH + H(+) [RHEA:12248]
Member: glutamate racemase (EC 5.1.1.3). Genes: murI (Cdeb_02844, A0A420VIT1)
  L-glutamate = D-glutamate [RHEA:12813]
Member: UDP-N-acetylmuramoyl-L-alanine--D-glutamate ligase (EC 6.3.2.9). Genes: murD (Cdeb_02500, A0A420VK18)
  UDP-N-acetyl-alpha-D-muramoyl-L-alanine + D-glutamate + ATP = UDP-N-acetyl-alpha-D-muramoyl-L-alanyl-D-glutamate + ADP + phosphate + H(+) [RHEA:16429]
Member: UDP-N-acetylglucosamine 1-carboxyvinyltransferase (EC 2.5.1.7). Genes: murA (Cdeb_00538, A0A420VGP3), murA (Cdeb_00507, A0A420VH90)
  phosphoenolpyruvate + UDP-N-acetyl-alpha-D-glucosamine = UDP-N-acetyl-3-O-(1-carboxyvinyl)-alpha-D-glucosamine + phosphate [RHEA:18681]
Member: UDP-N-acetylmuramate--L-alanine ligase (EC 6.3.2.8). Genes: murC (Cdeb_02193, A0A420VBC6)
  UDP-N-acetyl-alpha-D-muramate + L-alanine + ATP = UDP-N-acetyl-alpha-D-muramoyl-L-alanine + ADP + phosphate + H(+) [RHEA:23372]
Member: UDP-N-acetylmuramoyl-L-alanyl-D-glutamate--2,6-diaminopimelate ligase (EC 6.3.2.13). Genes: murE (Cdeb_02498, A0A420VKH6)
  UDP-N-acetyl-alpha-D-muramoyl-L-alanyl-D-glutamate + meso-2,6-diaminopimelate + ATP = UDP-N-acetyl-alpha-D-muramoyl-L-alanyl-gamma-D-glutamyl-meso-2,6-diaminopimelate + ADP + phosphate + H(+) [RHEA:23676]
Member: UDP-N-acetylmuramoyl-tripeptide--D-alanyl-D-alanine ligase (EC 6.3.2.10). Genes: murF (Cdeb_01804, A0A420VC88)
  D-alanyl-D-alanine + UDP-N-acetyl-alpha-D-muramoyl-L-alanyl-gamma-D-glutamyl-meso-2,6-diaminopimelate + ATP = UDP-N-acetyl-alpha-D-muramoyl-L-alanyl-gamma-D-glutamyl-meso-2,6-diaminopimeloyl-D-alanyl-D-alanine + ADP + phosphate + H(+) [RHEA:28374]
Member: phospho-N-acetylmuramoyl-pentapeptide-transferase (EC 2.7.8.13). Genes: mraY (Cdeb_02499, A0A420VJQ9)
  UDP-N-acetyl-alpha-D-muramoyl-L-alanyl-gamma-D-glutamyl-meso-2,6-diaminopimeloyl-D-alanyl-D-alanine + di-trans,octa-cis-undecaprenyl phosphate = di-trans,octa-cis-undecaprenyl diphospho-N-acetyl-alpha-D-muramoyl-L-alanyl-D-glutamyl-meso-2,6-diaminopimeloyl-D-alanyl-D-alanine + UMP [RHEA:28386]
Member: undecaprenyldiphospho-muramoylpentapeptide beta-N-acetylglucosaminyltransferase (EC 2.4.1.227). Genes: murG (Cdeb_02503, A0A420VKL4)
  di-trans,octa-cis-undecaprenyl diphospho-N-acetyl-alpha-D-muramoyl-L-alanyl-D-glutamyl-meso-2,6-diaminopimeloyl-D-alanyl-D-alanine + UDP-N-acetyl-alpha-D-glucosamine = di-trans,octa-cis-undecaprenyl diphospho-[N-acetyl-alpha-D-glucosaminyl-(1->4)]-N-acetyl-alpha-D-muramoyl-L-alanyl-D-glutamyl-meso-2,6-diaminopimeloyl-D-alanyl-D-alanine + UDP + H(+) [RHEA:31227]
Other members. Genes: Cdeb_01935 (A0A420VBU8), Cdeb_01862 (A0A420VCS5), Cdeb_00784 (A0A420VEE4), Cdeb_00815 (A0A420VEI0), Cdeb_00691 (A0A420VEL0), Cdeb_03330 (A0A420VFI7), murJ (Cdeb_00130, A0A420VHC2), Cdeb_02494 (A0A420VJQ2), Cdeb_02495 (A0A420VJV8)
